Protein modification > phosphorylation > TKL kinase superfamily > LRR-XIV kinase
Arabidopsis thaliana, MapMan bin assignment (Mercator4 X4, Ensembl Plants 39)

Identifier: 18.8.1.14
Parent bin: Protein modification > phosphorylation > TKL kinase superfamily

Genes assigned to this bin (2):
- AT2G16250 (Leucine-rich repeat protein kinase family protein)
- AT4G39270 (Leucine-rich repeat protein kinase family protein)
